ABC transporters - Legionella fallonii
KEGG pathway lfa02010
Organism: Legionella fallonii (Prokaryotes > Bacteria > other Gammaproteobacteria > Legionella)
Projected from a reference pathway through KEGG orthologs, so not all of it need apply to this organism.
Class: Environmental Information Processing > Membrane transport

Interactions and regulation (reference wiring, genes placed by orthology):
  Lipopolysaccharide is linked to the complex of rfbE/LFA_3660 [wzt] + LFA_3658 [wzm] (relation type not given).
  Lipoprotein is linked to the complex of lolD + lolC (relation type not given).
  Lipopolysaccharide is linked to the complex of LFA_0892 [lptB] + LFA_2575 [lptG] + LFA_2576 [lptF] (relation type not given).
  Heme is linked to the complex of ccmA + ccmB + ccmC (relation type not given).
  D-Methionine is linked to the complex of metN + metI + metQ (relation type not given).
  Phospholipid is linked to the complex of ttg2A/LFA_2253 [mlaF] + yrbE/LFA_2254 [mlaE] + LFA_0900 [mlaC] + LFA_0901 [mlaB] (relation type not given).
  sn-Glycerol 3-phosphate is linked to the complex of ugpC + ugpE + ugpA + LFA_2846 [ugpB] (relation type not given).

Genes:
  ttg2A (LFA_0897): phospholipid/cholesterol/gamma-HCH transport system ATP-binding protein [K02065]
  LFA_2253: phospholipid/cholesterol/gamma-HCH transport system ATP-binding protein [K02065]
  yrbE (LFA_0898): phospholipid/cholesterol/gamma-HCH transport system permease protein [K02066]
  LFA_2254: phospholipid/cholesterol/gamma-HCH transport system permease protein [K02066]
  metN (LFA_1987): D-methionine transport system ATP-binding protein [K02071]
  metI (LFA_1988): D-methionine transport system permease protein [K02072]
  metQ (LFA_1989): D-methionine transport system substrate-binding protein [K02073]
  ccmA (LFA_0916): heme exporter protein A [K02193; EC 7.6.2.5]
  ccmB (LFA_0917): heme exporter protein B [K02194]
  ccmC (LFA_0922): heme exporter protein C [K02195]
  LFA_0923: heme exporter protein D [K02196]
  LFA_0644: vitamin B12/bleomycin/antimicrobial peptide transport system ATP-binding/permease protein [K02471]
  LFA_2846: sn-glycerol 3-phosphate transport system substrate-binding protein [K05813]
  ugpA (LFA_1764): sn-glycerol 3-phosphate transport system permease protein [K05814]
  ugpE (LFA_1763): sn-glycerol 3-phosphate transport system permease protein [K05815]
  ugpC (LFA_1762): sn-glycerol 3-phosphate transport system ATP-binding protein [K05816; EC 7.6.2.10]
  LFA_0892: lipopolysaccharide export system ATP-binding protein [K06861; EC 7.5.2.5]
  LFA_2576: lipopolysaccharide export system permease protein [K07091]
  LFA_0901: phospholipid transport system transporter-binding protein [K07122]
  LFA_0900: phospholipid transport system substrate-binding protein [K07323]
  LFA_3658: homopolymeric O-antigen transport system permease protein [K09690]
  rfbE (LFA_1817): homopolymeric O-antigen transport system ATP-binding protein [K09691; EC 7.5.2.14]
  LFA_3660: homopolymeric O-antigen transport system ATP-binding protein [K09691; EC 7.5.2.14]
  lolC (LFA_2860): lipoprotein-releasing system permease protein [K09808]
  lolD (LFA_2859): lipoprotein-releasing system ATP-binding protein [K09810; EC 7.6.2.-]
  lolD (LFA_3681): lipoprotein-releasing system ATP-binding protein [K09810; EC 7.6.2.-]
  ftsX (LFA_0402): Cell division protein FtsX [K09811]
  ftsE (LFA_0401): transporter subunit: ATP-binding component of ABC superfamily [K09812]
  msbA (LFA_1964): ATP-binding cassette, subfamily B, bacterial MsbA [K11085; EC 7.5.2.6]
  LFA_2575: lipopolysaccharide export system permease protein [K11720]
